One subsystem of 2080849.3 (emmamglass/ProbioticsAndWomensHealth), a genome-scale metabolic model of Candidatus Nanogingivalis gingivitcus: 47 reactions.
The model file names no subsystems; reactions are grouped by the subsystem or pathway that their identifiers have in BiGG, VMH, KEGG or MetaCyc, so a group may be only a fragment of its pathway.

1. Light_rxn_2
   3 Phosphate [extracellular] + 14 H+ [extracellular] + 3 ADP [cytosol] <-> 3 H2O [cytosol] + 3 ATP [cytosol] + 11 H+ [cytosol]

2. -
   L-Glutamate [extracellular] + L-Proline [extracellular] <-> L-Proline [cytosol] + L-Glutamate [cytosol]

3. cobalt (Co+2) transport via diffusion (extracellular to periplasm)
   Co2+ [extracellular] <-> Co2+ [cytosol]

4. Folate Transport (Plasma Membrane)
   Folate [extracellular] <-> Folate [cytosol]

5. Thiamine transport via diffusion (extracellular to periplasm)
   Thiamin [extracellular] <-> Thiamin [cytosol]

6. Nicotinamide Transport
   Nicotinamide [extracellular] <-> Nicotinamide [cytosol]

7. tryptophan uptake
   L-Tryptophan [extracellular] <-> L-Tryptophan [cytosol]

8. ribose transport via diffusion (extracellular to periplasm)
   D-Ribose [extracellular] <-> D-Ribose [cytosol]

9. Cotransport of L-alanine and H+
   2 L-Alanine [extracellular] + 2 H+ [extracellular] <-> 2 L-Alanine [cytosol] + 2 H+ [cytosol]

10. Trans-Rxnbwi-115362.Ce.Maizeexp.Asn_Asn
   L-Asparagine [extracellular] <-> L-Asparagine [cytosol]

11. Trans-Rxnbwi-115362.Ce.Maizeexp.Val_Val
   L-Valine [extracellular] <-> L-Valine [cytosol]

12. Cotransport of L-histidine and H+
   2 L-Histidine [extracellular] + 2 H+ [extracellular] <-> 2 H+ [cytosol] + 2 L-Histidine [cytosol]

13. ATP phosphohydrolase (polar-amino-acid-importing), EC 3.6.3.21
   L-Tyrosine [extracellular] + H2O [extracellular] + ATP [cytosol] -> ADP [cytosol] + Phosphate [cytosol] + H+ [cytosol] + L-Tyrosine [cytosol]

14. manganese transport in via permease (no H+)
   Mn2+ [extracellular] <-> Mn2+ [cytosol]

15. sulfate transport in via proton symport, EC 2.A.53.-.-
   Sulfate [extracellular] + H+ [extracellular] <-> Sulfate [cytosol] + H+ [cytosol]

16. nitrate transport in via proton symport
   H+ [extracellular] + Nitrate [extracellular] <-> H+ [cytosol] + Nitrate [cytosol]

17. Oxaloacetate Decarboxylase (na pump)
   Oxaloacetate [extracellular] + H+ [extracellular] + 2 Na+ [extracellular] <-> CO2 [cytosol] + Pyruvate [cytosol] + 2 Na+ [cytosol]

18. Cotransport of L-leucine and H+
   2 H+ [extracellular] + 2 L-Leucine [extracellular] <-> 2 H+ [cytosol] + 2 L-Leucine [cytosol]

19. Chloride/Proton Antiport
   2 Cl- [extracellular] + H+ [extracellular] <-> 2 Cl- [cytosol] + H+ [cytosol]

20. Pantothenate transport via diffusion (extracellular to periplasm)
   PAN [extracellular] <-> PAN [cytosol]

21. Light_rxn_1
   2 NADPH [cytosol] + O2 [cytosol] + 14 H+ [cytosol] -> 2 H2O [extracellular] + 2 NADP [cytosol] + 12 H+ [extracellular]

22. nitrite Reductase (Ubiquinole-8, periplasm)
   3 Ubiquinol-8 [extracellular] + H+ [extracellular] + Nitrite [extracellular] -> 3 Ubiquinone-8 [cytosol] + 2 H2O [cytosol] + NH3 [cytosol]

23. calcium (Ca+2) transport via diffusion (extracellular to periplasm)
   Ca2+ [extracellular] <-> Ca2+ [cytosol]

24. gluconate permease
   GLCN [extracellular] + PQQH2 [extracellular] <-> GLCN [cytosol] + 2 H+ [cytosol] + Pyrroloquinoline-quinone [cytosol]

25. D-gluconate transport via diffusion (extracellular to periplasm)
   GLCN [extracellular] <-> GLCN [cytosol]

26. deoxycytidine transport via diffusion (extracellular to periplasm)
   Deoxycytidine [extracellular] <-> Deoxycytidine [cytosol]

27. Vitamin B6 Transport (Plasma Membrane)
   Pyridoxol [extracellular] <-> Pyridoxol [cytosol]

28. TRANS-RXN0-240.cp
   BIOT [extracellular] <-> BIOT [cytosol]

29. Cotransport of L-phenylalanine and H+
   2 L-Phenylalanine [extracellular] + 2 H+ [extracellular] <-> 2 L-Phenylalanine [cytosol] + 2 H+ [cytosol]

30. Trithionate Reductase
   Trithionate [extracellular] + Ubiquinol-8 [extracellular] <-> H2S2O3 [cytosol] + Sulfite [cytosol] + Ubiquinone-8 [cytosol]

31. Cotransport of L-cysteine and H+
   2 L-Cysteine [extracellular] + 2 H+ [extracellular] <-> 2 H+ [cytosol] + 2 L-Cysteine [cytosol]

32. Cotransport of L-methionine and H+
   2 L-Methionine [extracellular] + 2 H+ [extracellular] <-> 2 L-Methionine [cytosol] + 2 H+ [cytosol]

33. Fructose transport via PEP:Pyr PTS (f6p generating) (periplasm)
   Phosphoenolpyruvate [cytosol] + D-Fructose [extracellular] -> Pyruvate [cytosol] + D-fructose-6-phosphate [cytosol]

34. Cotransport of L-serine and H+
   2 L-Serine [extracellular] + 2 H+ [extracellular] <-> 2 L-Serine [cytosol] + 2 H+ [cytosol]

35. D-fructose transport via PEP:Pyr PTS
   D-Fructose [extracellular] + Phosphoenolpyruvate [cytosol] -> Pyruvate [cytosol] + D-fructose-1-phosphate [cytosol]

36. Oxalate transport via proton symport
   Oxalate [extracellular] + 2 H+ [extracellular] <-> 2 H+ [cytosol] + Oxalate [cytosol]

37. TRANS-RXN-213.ce
   Formate [extracellular] + Oxalate [extracellular] <-> Formate [cytosol] + Oxalate [cytosol]

38. L-threonine transport via diffusion (extracellular to periplasm)
   L-Threonine [extracellular] <-> L-Threonine [cytosol]

39. magnesium transport in/out via permease (no H+), EC 1.A.35.-.-
   Mg [extracellular] <-> Mg [cytosol]

40. TRANS-RXN-227.cm
   Citrulline [extracellular] <-> Citrulline [cytosol]

41. Trans-Rxnavi-26458.Ce.Brachyexp.Deoxyadenosine_Deoxyadenosine
   Deoxyadenosine [extracellular] <-> Deoxyadenosine [cytosol]

42. Riboflavin permease
   Riboflavin [extracellular] <-> Riboflavin [cytosol]

43. Cotransport of L-glycine and H+
   2 Glycine [extracellular] + 2 H+ [extracellular] <-> 2 Glycine [cytosol] + 2 H+ [cytosol]

44. L-Lysine Transport Out Via Proton Antiport Reversible
   L-Lysine [extracellular] + H+ [extracellular] <-> L-Lysine [cytosol] + H+ [cytosol]

45. D-Glucose Transport Via Pep:Pyr Pts
   D-Glucose [extracellular] + Phosphoenolpyruvate [cytosol] -> Pyruvate [cytosol] + D-glucose-6-phosphate [cytosol]

46. sodium independent glutamine/arginine exchange
   L-Arginine [extracellular] + L-Glutamine [extracellular] <-> L-Arginine [cytosol] + L-Glutamine [cytosol]

47. Trans-Rxnbwi-115637.Ce.Maizeexp.Ile_Ile
   H+ [extracellular] + L-Isoleucine [extracellular] <-> H+ [cytosol] + L-Isoleucine [cytosol]

Subsystem: Transport